Organism: Novosphingobium fuchskuhlense. Proteins placed by automatic annotation (unreviewed entries).

Member: gamma-glutamyltransferase (EC 2.3.2.2); glutathione gamma-glutamate hydrolase (EC 3.4.19.13). Genes: ggt (AQZ52_02255, A0A117UWF7)
  an N-terminal (5-L-glutamyl)-[peptide] + an alpha-amino acid = 5-L-glutamyl amino acid + an N-terminal L-alpha-aminoacyl-[peptide] [RHEA:23904]
  an S-substituted glutathione + H2O = an S-substituted L-cysteinylglycine + L-glutamate [RHEA:59468]
  glutathione + H2O = L-cysteinylglycine + L-glutamate [RHEA:28807]
Member: glutathione gamma-glutamate hydrolase (EC 3.4.19.13); gamma-glutamyltransferase (EC 2.3.2.2). Genes: AQZ52_02530 (A0A124JVD9)
  glutathione + H2O = L-cysteinylglycine + L-glutamate [RHEA:28807]
  an N-terminal (5-L-glutamyl)-[peptide] + an alpha-amino acid = 5-L-glutamyl amino acid + an N-terminal L-alpha-aminoacyl-[peptide] [RHEA:23904]
  an S-substituted glutathione + H2O = an S-substituted L-cysteinylglycine + L-glutamate [RHEA:59468]

Pathway: glutathione metabolism (sulfur metabolism) in Novosphingobium fuchskuhlense.
